Myo-inositol degradation into D-glucuronate in Cadophora malorum

Class: Polyol metabolism. Proteins placed by automatic annotation (unreviewed entries).

Sub-pathway: D-glucuronate from myo-inositol
Step 1 of 1: inositol oxygenase (EC 1.13.99.1). Genes: IFR04_004212 (A0A8H7WD08)
  myo-inositol + O2 = D-glucuronate + H2O + H(+) [RHEA:23696]
